Cell cycle organisation > DNA replication > maturation > ribonuclease H2 complex > subunit C
Lonicera japonica, MapMan bin assignment (PLAZA 5.0)

Identifier: 13.2.4.1.3
Parent bin: Cell cycle organisation > DNA replication > maturation > ribonuclease H2 complex

Genes assigned to this bin (1):
- Lj1A1143T38
